Nitrogen metabolism - Pengzhenrongella phosphoraccumulans
KEGG pathway pphp00910
Organism: Pengzhenrongella phosphoraccumulans (Prokaryotes > Bacteria > Actinomycetota > Pengzhenrongella)
Derived from the reference map by orthology, which does not show that the pathway is active here.
Class: Metabolism > Energy metabolism

The biological process of the nitrogen cycle is a complex interplay among different microorganisms catalyzing different reactions, where nitrogen is found in various oxidation states ranging from +5 in nitrate to -3 in ammonia. The core nitrogen cycle involves four reduction pathways and two oxidation pathways. Nitrogen fixation is the process of reducing atmospheric molecular nitrogen to ammonia, a biologically useful reduced form incorporated into amino acids and other vital compounds. The ability of fixing atmospheric nitrogen by the nitrogenase enzyme complex is present in restricted prokaryotes (diazotrophs). The other reduction pathways are assimilatory nitrate reduction and dissimilatory nitrate reduction both for conversion to ammonia, and denitrification. Denitrification is a respiration in which nitrate or nitrite is reduced as a terminal electron acceptor under low oxygen or anoxic conditions, producing gaseous nitrogen compounds (N2, NO and N2O) to the atmosphere. The two oxidation pathways are nitrification and anaerobic ammonium oxidation (anammox). Nitrification is the oxidation of ammonia (NH3) with oxygen into nitrite followed by the oxidation of nitrite into nitrate. The first step is performed by ammonia-oxidizing microorganisms (e.g., Nitrosomonas and Nitrosococcus) and the second step by nitrite-oxidizing microorganisms (e.g., Nitrobacter). Anammox is a biochemical process of oxidizing ammonium (NH4+) into dinitrogen gas (N2) using nitrite as an electron acceptor. It occurs in the anammoxosome, a membrane bound compartment inside the cytoplasm, of anammox bacteria (e.g., Planctomycetes).

## Denitrification, nitrate => nitrogen (module M00529, partly present)
1. Nitrate <=> Nitrite. Nitrite + Acceptor + H2O <=> Nitrate + Reduced acceptor (R00798, EC 1.7.99.-). Catalysed by nitrate reductase / nitrite oxidoreductase, alpha subunit: VTA80_03205; nitrate reductase / nitrite oxidoreductase, beta subunit: narH (VTA80_03210); nitrate reductase gamma subunit: narI (VTA80_03220).
2. Nitrite => Nitric oxide. Nitric oxide + H2O + Ferricytochrome c <=> Nitrite + Ferrocytochrome c + H+ (R00783, EC 1.7.2.1). Catalysed by nitrite reductase (NO-forming): VTA80_03130, VTA80_03225. Alternatively: Nitric oxide + H2O + Oxidized azurin <=> Nitrite + Reduced azurin + H+ (R00785, EC 1.7.2.1). Catalysed by nitrite reductase (NO-forming): VTA80_03130, VTA80_03225.
3. Nitric oxide => Nitrous oxide. 2 Nitric oxide + 2 Ferrocytochrome c + 2 H+ <=> Nitrous oxide + 2 Ferricytochrome c + H2O (R00294, EC 1.7.2.5). Catalysed by nitric oxide reductase subunit B: VTA80_03175.
4. Nitrous oxide => Nitrogen. Reaction R02804. No gene is listed for this step.

## Further reactions
  Nitrate => Nitrite. Nitrate + Hydroquinone <=> Nitrite + Quinone + H2O (R09497, EC 1.7.5.1). Catalysed by nitrate reductase / nitrite oxidoreductase, alpha subunit: VTA80_03205; nitrate reductase / nitrite oxidoreductase, beta subunit: narH; nitrate reductase gamma subunit: narI.
  Carbamoyl phosphate => Carbamate. ATP + Carbamate <=> ADP + Carbamoyl phosphate (R01395, EC 2.7.2.2). Catalysed by carbamate kinase: arcC (VTA80_10855), arcC (VTA80_21770).
  Ammonia => L-Glutamine. ATP + L-Glutamate + Ammonia <=> ADP + Orthophosphate + L-Glutamine (R00253, EC 6.3.1.2). Catalysed by glutamine synthetase: glnA (VTA80_02745), glnA (VTA80_02905).
  L-Glutamate <=> Ammonia. L-Glutamate + NAD+ + H2O <=> 2-Oxoglutarate + Ammonia + NADH + H+ (R00243, EC 1.4.1.3). Catalysed by glutamate dehydrogenase (NAD(P)+): VTA80_13905.
  L-Glutamate <=> Ammonia. L-Glutamate + NADP+ + H2O <=> 2-Oxoglutarate + Ammonia + NADPH + H+ (R00248, EC 1.4.1.13, 1.4.1.3, 1.4.1.4). Catalysed by glutamate dehydrogenase (NAD(P)+): VTA80_13905; glutamate dehydrogenase (NADP+): gdhA (VTA80_11225); glutamate synthase (NADPH) large chain: gltB (VTA80_18630); glutamate synthase (NADPH) small chain: VTA80_18635, VTA80_18875.
  L-Glutamine => L-Glutamate. 2 L-Glutamate + NADP+ <=> L-Glutamine + 2-Oxoglutarate + NADPH + H+ (R00114, EC 1.4.1.13). Catalysed by glutamate synthase (NADPH) large chain: gltB; glutamate synthase (NADPH) small chain: VTA80_18635, VTA80_18875.
  CO2 => HCO3-. HCO3- + H+ <=> CO2 + H2O (R10092, EC 4.2.1.1). Catalysed by carbonic anhydrase: VTA80_05300.

## Other genes on the map
  VTA80_03200: MFS transporter [K02575]
